Canavanine biosynthesis

Organism: Eucalyptus grandis
Source: Plant Reactome R-EGR-1119444; GO: amino acid biosynthetic process (GO:0008652)

Inferred computationally, by protein orthology, from the curated rice pathway; names of forms and residue numbers follow that pathway's proteins.

Part of: Amino acid biosynthesis

Steps in order:

(1) L-canaline+carbamoyl-phosphate->O-ureidohomoserine+phosphate
Inputs: L-canaline + CAP
Outputs: O-ureidohomoserine + Pi
Compartment: cytosol
Enzyme or catalyst: Ornithine carbamoyltransferase, ornithine carbamoyltransferase activity (EC 2.1.3.3)
Where:
  CAP = carbamoyl phosphate(2-)
  Ornithine carbamoyltransferase = any of LOC104450257, LOC104449007
Next: step 2

(2) O-ureidohomoserine+L-aspartate+ATP->canavaninosuccinate+AMP+diphosphate
Inputs: O-ureidohomoserine + L-Asp + ATP
Outputs: canavaninosuccinate + AMP + PPi
Compartment: cytosol
Enzyme or catalyst: LOC104426172, argininosuccinate synthase activity (EC 6.3.4.5)
Where:
  L-Asp = L-aspartate(1-)

Members (3): LOC104426172, LOC104449007, LOC104450257